Protein translocation > nucleus > nucleocytoplasmic transport > cargo receptor activities > transport karyopherin (XPO4)
Triticum turgidum, MapMan bin assignment (PLAZA 5.0)

Identifier: 23.5.1.2.12
Parent bin: Protein translocation > nucleus > nucleocytoplasmic transport > cargo receptor activities

Genes assigned to this bin (2):
- TRITD1Bv1G099330
- TRITD1Av1G096190
